Pbrasilianum (Penicillium-GEMs): Reactions with no subsystem (part 6 of 11)
Organism: Penicillium brasilianum
2465 reactions and 1781 genes.

1122. no name ENZRXN-8221
   chorismate -> prephenate  (CCO-CYTOSOL)
   Genes: CEJ58713.1

1123. no name ENZRXN-21870
   NAD+ + prephenate -> CO2 + NADH + 4-hydroxyphenylpyruvate  (CCO-CYTOSOL)
   Genes: CEJ59224.1

1124. no name PREPHENATEDEHYDRAT-ENZRXN
   prephenate + H+ -> CO2 + 2-oxo-3-phenylpropanoate + H2O  (CCO-CYTOSOL)
   Genes: CEJ54759.1

1125. no name CHORPYRLY-RXN
   chorismate -> 4-hydroxybenzoate_CCO-CYTOSOL + pyruvate  (CCO-CYTOSOL)
   Genes: unknown gene

1126. no name ENZRXN0-7207
   2-hydroxyethyldisulfide + 2 glutathione -> 2 2-mercaptoethanol + glutathione disulfide  (CCO-CYTOSOL)
   Genes: CEJ56088.1 or CEJ56387.1

1127. no name ENZRXN-23137
   glutathione + H2O -> L-cysteinyl-glycine + L-glutamate  (CCO-CYTOSOL)
   Genes: (CEO61126.1 or CEO61125.1) and CEO58920.1

1128. no name ENZRXN0-7631
   L-cysteinyl-glycine + H2O -> L-cysteine + glycine  (CCO-CYTOSOL)
   Genes: CEJ56805.1

1129. threonine dehydrogenase
   NAD+ + L-threonine + H2O -> acetate + glycine + NADH  (CCO-CYTOSOL)
   Genes: CEJ54113.1

1130. no name ENZRXN0-7983
   ATP + hydrogencarbonate + L-threonine -> L-threonylcarbamoyladenylate + diphosphate + H2O  (CCO-CYTOSOL)
   Genes: CEJ61138.1

1131. no name ENZRXN-24192
   a 3-hydroxy-4-methyl-anthranilyl-[AcmD acyl-carrier protein] + 2 ATP + L-threonine + L-valine -> a 3-hydroxy-4-methyl-anthranilyl-L-threonyl-D-valyl-[AcmD acyl-carrier protein] + 2 ADP + 2 H+ + 2 phosphate  (CCO-CYTOSOL)
   Genes: CEJ60875.1

1132. no name THRS-ENZRXN
   ATP + L-threonine + a tRNAthr -> AMP + an L-threonyl-[tRNAthr] + diphosphate  (CCO-CYTOSOL)
   Genes: CEO59946.1

1133. no name ENZRXN-13666
   L-threonine -> acetaldehyde + glycine  (CCO-CYTOSOL)
   Genes: CEJ53845.1 or CEJ57633.1 or CEJ61152.1 or CEO60253.1

1134. no name ENZRXN-14313
   NADPH + nitrate + H+ -> NADP+ + nitrite + H2O  (CCO-CYTOSOL)
   Genes: CEO58989.1

1135. no name ENZRXN-1302
   NADH + nitrate + H+ -> NAD+ + nitrite + H2O  (CCO-CYTOSOL)
   Genes: CEO58673.1

1136. no name ENZRXN3O-1235
   NAD+ + L-saccharopine + H2O -> 2-oxoglutarate + L-lysine + NADH + H+  (CCO-CYTOSOL)
   Genes: CEJ56396.1

1137. 10-formyltetrahydrofolate:5apos-phosphoribosylglycinamide formyltransferase
   a 5,10-methenyltetrahydrofolate + N1-(5-phospho-beta-D-ribosyl)glycinamide + H2O -> N2-formyl-N1-(5-phospho-beta-D-ribosyl)glycinamide + tetrahydropteroyl mono-L-glutamate  (CCO-CYTOSOL)
   Genes: CEJ60702.1

1138. 5,10-methylenetetrahydrofolate:NAD+ oxidoreductase
   a 5,10-methylene-tetrahydrofolate + NAD+ -> a 5,10-methenyltetrahydrofolate + NADH  (CCO-CYTOSOL)
   Genes: CEJ57772.1

1139. no name _1.5.1.15-RXN
   a 5,10-methylene-tetrahydrofolate + NAD+ -> a 5,10-methenyltetrahydrofolate + NADH  (CCO-CYTOSOL)
   Genes: CEJ57772.1

1140. no name ENZRXN-9627
   a 5,10-methylene-tetrahydrofolate + NADH + H+ -> an N5-methyl-tetrahydrofolate + NAD+  (CCO-CYTOSOL)
   Genes: CEJ53898.1

1141. no name ENZRXN-20433
   cocaine + ethanol <-> cocaethylene + methanol  (CCO-CYTOSOL)
   Genes: CEJ54259.1 or CEJ57416.1 or CEJ57528.1 or CEJ57766.1 or CEJ60081.1 or CEJ60082.1 or CEJ61647.1 or CEO58290.1 or CEO58568.1 or CEO59071.1 or CEO59209.1

1142. no name RXN-14189
   hydrogen peroxide + methanol -> formaldehyde + 2 H2O  (CCO-CYTOSOL)
   Genes: CEJ55344.1 or CEJ60707.1 or CEJ61456.1

1143. no name ENZRXN-23441
   methanol + NAD+ -> formaldehyde + NADH + H+  (CCO-CYTOSOL)
   Genes: CEJ59433.1 or CEJ60574.1

1144. 2apos-deoxyadenosine 5apos-diphosphate:oxidized-thioredoxin 2apos-oxidoreductase
   ADP + a reduced thioredoxin -> dADP + an oxidized thioredoxin + H2O  (CCO-CYTOSOL)
   Genes: CEJ62016.1

1145. 2apos-deoxyguanosine 5apos-diphosphate:oxidized-thioredoxin 2apos-oxidoreductase
   GDP + a reduced thioredoxin -> dGDP + an oxidized thioredoxin + H2O  (CCO-CYTOSOL)
   Genes: CEJ62016.1

1146. no name ENZRXN3O-11521
   a cytosine2870 in 25S rRNA + S-adenosyl-L-methionine -> a 5-methylcytosine2870 in 25S rRNA + S-adenosyl-L-homocysteine + H+  (CCO-CYTOSOL)
   Genes: CEJ59857.1

1147. no name ENZRXN-22144
   a [glycine-cleavage complex H protein] N6-octanoyl-L-lysine + 2 a reduced [2Fe-2S] ferredoxin + 2 S-adenosyl-L-methionine + 2 a sulfurated -> 2 5'-deoxyadenosine + 2 L-methionine + 2 an oxidized [2Fe-2S] ferredoxin + a [glycine-cleavage complex H protein] N6-lipoyl-L-lysine + 2 an unsulfurated  (CCO-CYTOSOL)
   Genes: CEJ57394.1

1148. ubiquinone biosynthesis methyltransferase
   6-methoxy-2-all-trans-octaprenyl-1,4-benzoquinone + S-adenosyl-L-methionine -> S-adenosyl-L-homocysteine + 3-methyl-6-methoxy-2-octaprenyl-1,4-benzoquinone  (CCO-CYTOSOL)
   Genes: CEO60540.1

1149. 2-octaprenyl-3-methyl-6-methoxy-1,4-benzoquinol hydroxylase
   3-methyl-6-methoxy-2-octaprenyl-1,4-benzoquinone + NADPH + oxygen -> NADP+ + 3-demethylubiquinol-8 + H2O  (CCO-CYTOSOL)
   Genes: CEJ57215.1

1150. uroporphyrin-III C-methyltransferase (incorrect)
   precorrin-1 + S-adenosyl-L-methionine -> S-adenosyl-L-homocysteine + precorrin-2  (CCO-CYTOSOL)
   Genes: CEJ57184.1

1151. no name DIMETHUROPORDEHYDROG-ENZRXN
   precorrin-2 + NAD+ -> NADH + 2 H+ + sirohydrochlorin  (CCO-CYTOSOL)
   Genes: CEJ54921.1

1152. no name ENZRXN-14020
   Fe2+ + sirohydrochlorin -> 2 H+ + siroheme  (CCO-CYTOSOL)
   Genes: CEJ54921.1

1153. no name ENZRXN-23765
   desmethyl-dehydro-dechlorogriseofulvin + S-adenosyl-L-methionine -> S-adenosyl-L-homocysteine + dechloro-dehydrogriseofulvin + H+  (CCO-CYTOSOL)
   Genes: CEJ60448.1

1154. no name RXN-13327
   an 18S rRNA pseudouridine1191 + S-adenosyl-L-methionine -> an 18S rRNA N1-methylpseudouridine1191 + S-adenosyl-L-homocysteine + H+  (CCO-CYTOSOL)
   Genes: CEJ56868.1

1155. no name ENZRXN-19188
   S-adenosyl-L-methionine + a uridine44 in tRNAser -> a 2'-O-methyluridine44 in tRNAser + S-adenosyl-L-homocysteine + H+  (CCO-CYTOSOL)
   Genes: CEJ59717.1

1156. no name ENZRXN0-4261
   uridine2552 in 23S rRNA + S-adenosyl-L-methionine -> a 2'-O-methyluridine2552 in 23S rRNA + S-adenosyl-L-homocysteine + H+  (CCO-CYTOSOL)
   Genes: CEJ62425.1

1157. no name ENZRXN0-1087
   a [lipoyl-carrier protein] N6-octanoyl-L-lysine + 2 a reduced [2Fe-2S] ferredoxin + 2 S-adenosyl-L-methionine + 2 a sulfurated -> 2 5'-deoxyadenosine + a [lipoyl-carrier protein]-N6-lipoyl-L-lysine + 2 L-methionine + 2 an oxidized [2Fe-2S] ferredoxin + 2 an unsulfurated  (CCO-CYTOSOL)
   Genes: CEJ57394.1

1158. no name ENZRXN66-1180
   a [protein]-L-beta-isoaspartate + S-adenosyl-L-methionine -> S-adenosyl-L-homocysteine + a protein L-beta-isoaspartate alpha-methyl ester  (CCO-CYTOSOL)
   Genes: CEJ56799.1

1159. no name ENZRXN-15081
   dihydrodemethylsterigmatocystin + S-adenosyl-L-methionine -> S-adenosyl-L-homocysteine + dihydrosterigmatocystin + H+  (CCO-CYTOSOL)
   Genes: CEJ55584.1

1160. no name ENZRXN-16903
   L-dopa + S-adenosyl-L-methionine -> S-adenosyl-L-homocysteine + 3-O-methyldopa + H+  (CCO-CYTOSOL)
   Genes: CEJ57265.1 or CEJ60118.1

1161. no name ENZRXN-19192
   a guanine10 in tRNA + S-adenosyl-L-methionine -> S-adenosyl-L-homocysteine + H+ + an N2-methylguanine10 in tRNA  (CCO-CYTOSOL)
   Genes: CEJ54566.1 and CEO60166.1

1162. no name ENZRXN-19323
   S-adenosyl-L-methionine + an adenine58 in tRNA -> S-adenosyl-L-homocysteine + H+ + an N1-methyladenine58 in tRNA  (CCO-CYTOSOL)
   Genes: CEJ59871.1 and CEJ60313.1

1163. no name ENZRXN3O-11523
   a uracil2843 in 25S rRNA + S-adenosyl-L-methionine -> an N3-methyluracil2843 in 25S rRNA + S-adenosyl-L-homocysteine + H+  (CCO-CYTOSOL)
   Genes: CEO59391.1

1164. no name RXN-11754
   a 2-methoxy-6-all-trans-polyprenyl-1,4-benzoquinol + S-adenosyl-L-methionine -> a 6-methoxy-3-methyl-2-all-trans-polyprenyl-1,4-benzoquinol + S-adenosyl-L-homocysteine + H+  (CCO-CYTOSOL)
   Genes: CEO60540.1

1165. no name RXN-14549
   adenine2142 in 25S rRNA + S-adenosyl-L-methionine -> N1-methyladenine2142 in 25S rRNA + S-adenosyl-L-homocysteine + H+  (CCO-CYTOSOL)
   Genes: CEJ54756.1

1166. no name ENZRXN-24089
   nor-rubrofusarin + S-adenosyl-L-methionine -> S-adenosyl-L-homocysteine + rubrofusarin + H+  (CCO-CYTOSOL)
   Genes: CEJ55408.1 or CEO58344.1

1167. no name ENZRXN3O-11522
   a cytosine2278 in 25S rRNA + S-adenosyl-L-methionine -> a 5-methylcytosine2278 in 25S rRNA + S-adenosyl-L-homocysteine + H+  (CCO-CYTOSOL)
   Genes: CEO59560.1

1168. no name ENZRXN0-1584
   S-adenosyl-L-methionine + a uracil54 in tRNA -> S-adenosyl-L-homocysteine + H+ + a 5-methyluracil54 in tRNA  (CCO-CYTOSOL)
   Genes: CEJ58515.1

1169. no name ENZRXN-23774
   5-hydroxy-desmethylanthrotainin + S-adenosyl-L-methionine -> S-adenosyl-L-homocysteine + 5-hydroxyanthrotainin + H+  (CCO-CYTOSOL)
   Genes: CEJ61144.1

1170. no name ENZRXN-23780
   5-hydroxyanthrotainin + geranyl diphosphate -> previridicatumtoxin + diphosphate  (CCO-CYTOSOL)
   Genes: CEJ61147.1

1171. no name ENZRXN-23779
   previridicatumtoxin + NADPH + oxygen + H+ -> viridicatumtoxin + NADP+ + 2 H2O  (CCO-CYTOSOL)
   Genes: unknown gene

1172. no name ENZRXN-11862
   H+ + S-adenosyl-L-methionine -> CO2 + S-adenosyl 3-(methylthio)propylamine  (CCO-CYTOSOL)
   Genes: CEJ60364.1

1173. no name ENZRXN-21790
   guanine37 in tRNAPhe + S-adenosyl-L-methionine -> S-adenosyl-L-homocysteine + H+ + an N1-methylguanine37 in tRNAPhe  (CCO-CYTOSOL)
   Genes: CEJ57375.1

1174. no name ENZRXN6666-4125
   dopamine + S-adenosyl-L-methionine -> S-adenosyl-L-homocysteine + 3-methoxytyramine + H+  (CCO-CYTOSOL)
   Genes: CEJ57265.1 or CEJ60118.1

1175. no name ENZRXN-23929
   carboxy-fusarin C + S-adenosyl-L-methionine -> S-adenosyl-L-homocysteine + fusarin C  (CCO-CYTOSOL)
   Genes: CEJ59528.1

1176. SirA
   S-adenosyl-L-methionine + uroporphyrinogen-III -> S-adenosyl-L-homocysteine + precorrin-1 + H+  (CCO-CYTOSOL)
   Genes: CEJ57184.1

1177. no name ENZRXN-16966
   (R)-noradrenaline + S-adenosyl-L-methionine -> S-adenosyl-L-homocysteine + normetanephrine + H+  (CCO-CYTOSOL)
   Genes: CEJ57265.1 or CEJ60118.1

1178. no name ENZRXN-23050
   a 2-[(3S)-3-amino-3-carboxypropyl]-L-histidine-[translation elongation factor 2] + 4 S-adenosyl-L-methionine -> 4 S-adenosyl-L-homocysteine + a diphthine methyl ester-[translation elongation factor 2] + 3 H+  (CCO-CYTOSOL)
   Genes: CEO59320.1

1179. no name ENZRXN-16861
   S-adenosyl-L-methionine -> S-methyl-5'-thioadenosine + 1-aminocyclopropane-1-carboxylate + H+  (CCO-CYTOSOL)
   Genes: CEJ57093.1 or CEJ57283.1 or CEJ57350.1

1180. no name _4.1.99.4-RXN
   1-aminocyclopropane-1-carboxylate + H2O -> 2-oxobutanoate + ammonium  (CCO-CYTOSOL)
   Genes: CEJ53941.1

1181. S-adenosyl-L-methionine:tRNAThr (cytosine32-N3)-methyltransferase
   a cytosine32 in tRNAthr + S-adenosyl-L-methionine -> S-adenosyl-L-homocysteine + an N3-methylcytosine32 in tRNAthr  (CCO-CYTOSOL)
   Genes: CEJ55719.1

1182. no name ENZRXN-22146
   2 a reduced [2Fe-2S] ferredoxin + 2 S-adenosyl-L-methionine + 2 a sulfurated + a [2-oxoglutarate-dehydrogenase E2 protein] N6-octanoyl-L-lysine -> 2 5'-deoxyadenosine + 2 L-methionine + 2 an oxidized [2Fe-2S] ferredoxin + a [2-oxoglutarate dehydrogenase E2 protein] N6-lipoyl-L-lysine + 2 an unsulfurated  (CCO-CYTOSOL)
   Genes: CEJ57394.1

1183. no name ENZRXN-20208
   an N-terminal-PPK-[protein] + 2 S-adenosyl-L-methionine -> 2 S-adenosyl-L-homocysteine + an N terminal N,N-dimethyl-PPK-[protein] + 2 H+  (CCO-CYTOSOL)
   Genes: CEJ59171.1

1184. no name RXN-13754
   C30 botryococcene + 2 S-adenosyl-L-methionine -> 2 S-adenosyl-L-homocysteine + 3,20-dimethyl-1,2,21,22-tetradehydro-2,3,20,21-tetrahydrobotryococcene + 2 H+  (CCO-CYTOSOL)
   Genes: CEJ58817.1

1185. no name ENZRXN0-2081
   a cytosine in DNA + S-adenosyl-L-methionine -> a 5-methylcytosine in DNA + S-adenosyl-L-homocysteine + H+  (CCO-CYTOSOL)
   Genes: CEJ59566.1

1186. no name ENZRXN3O-11524
   a uracil2634 in 25S rRNA + S-adenosyl-L-methionine -> an N3-methyluracil2634 in 25S rRNA + S-adenosyl-L-homocysteine + H+  (CCO-CYTOSOL)
   Genes: CEJ54764.1

1187. no name ENZRXN-19063
   a [phosphatase 2A protein] C-terminal L-leucine + S-adenosyl-L-methionine -> S-adenosyl-L-homocysteine + a [phosphatase 2A protein] C-terminal L-leucine methyl ester  (CCO-CYTOSOL)
   Genes: CEO59336.1

1188. no name ENZRXN-19068
   a [phosphatase 2A protein] C-terminal L-leucine methyl ester + H2O -> methanol + H+ + a [phosphatase 2A protein] C-terminal L-leucine  (CCO-CYTOSOL)
   Genes: CEJ53958.1

1189. no name ENZRXN-19195
   a guanine26 in tRNA + S-adenosyl-L-methionine -> S-adenosyl-L-homocysteine + H+ + an N2-methylguanine26 in tRNA  (CCO-CYTOSOL)
   Genes: CEJ61391.1

1190. no name ENZRXN-19193
   S-adenosyl-L-methionine + an N2-methylguanine26 in tRNA -> S-adenosyl-L-homocysteine + H+ + an N2dimethylguanine26 in tRNA  (CCO-CYTOSOL)
   Genes: CEJ61391.1

1191. no name ENZRXN0-3461
   trans-aconitate + S-adenosyl-L-methionine -> S-adenosyl-L-homocysteine + (E)-3-(methoxycarbonyl)pent-2-enedioate  (CCO-CYTOSOL)
   Genes: CEJ59183.1

1192. no name ENZRXN-20209
   an N-terminal-(A/S)PK-[protein] + 3 S-adenosyl-L-methionine -> 3 S-adenosyl-L-homocysteine + an N terminal N,N,N-trimethyl-(A/S)PK-[protein] + 3 H+  (CCO-CYTOSOL)
   Genes: CEJ59171.1

1193. no name ENZRXN-14036
   N-acetyl-D-glucosamine 6-phosphate <-> N-acetyl-alpha-D-glucosamine 1-phosphate  (CCO-CYTOSOL)
   Genes: CEJ54432.1

1194. no name ENZRXNT9-2226
   N-acetyl-alpha-D-glucosamine 1-phosphate + H+ + UTP -> diphosphate + UDP-N-acetyl-alpha-D-glucosamine  (CCO-CYTOSOL)
   Genes: CEJ55161.1

1195. no name ENZRXN-20713
   2 NAD+ + UDP-N-acetyl-alpha-D-glucosamine + H2O -> 2 NADH + 3 H+ + UDP-N-acetyl-alpha-D-glucosaminouronate  (CCO-CYTOSOL)
   Genes: CEJ62378.1

1196. no name ENZRXN-7381
   N-acetyl-alpha-D-glucosaminyl-diphosphodolichol + UDP-N-acetyl-alpha-D-glucosamine -> N-acetyl-beta-D-glucosaminyl-(1rarr4)-N-acetyl-alpha-D-glucosaminyl-diphosphodolichol + H+ + UDP  (CCO-CYTOSOL)
   Genes: CEO59979.1

1197. no name ENZRXN-7422
   GDP-alpha-D-mannose + N-acetyl-beta-D-glucosaminyl-(1rarr4)-N-acetyl-alpha-D-glucosaminyl-diphosphodolichol -> beta-D-Man-(1rarr4)-beta-D-GlcNAc-(1rarr4)-alpha-D-GlcNAc-diphosphodolichol + GDP + H+  (CCO-CYTOSOL)
   Genes: CEO59676.1

1198. no name ENZRXN-13168
   beta-D-Man-(1rarr4)-beta-D-GlcNAc-(1rarr4)-alpha-D-GlcNAc-diphosphodolichol + GDP-alpha-D-mannose -> alpha-D-Man-(1rarr3)-beta-D-Man-(1rarr4)-beta-D-GlcNAc-(1rarr4)-alpha-D-GlcNAc-diphosphodolichol + GDP + H+  (CCO-CYTOSOL)
   Genes: CEJ58744.1

1199. no name ENZRXN-7426
   alpha-D-Man-(1rarr3)-beta-D-Man-(1rarr4)-beta-D-GlcNAc-(1rarr4)-alpha-D-GlcNAc-diphosphodolichol + GDP-alpha-D-mannose -> alpha-D-Man-(1rarr3)-[alpha-D-Man-(1rarr6)]-alpha-D-Man-(1rarr4)-beta-D-GlcNAc-(1rarr4)-alpha-D-GlcNAc-diphosphodolichol + GDP + H+  (CCO-CYTOSOL)
   Genes: CEJ58744.1

1200. no name ENZRXN-13169
   alpha-D-Man-(1rarr3)-[alpha-D-Man-(1rarr6)]-alpha-D-Man-(1rarr4)-beta-D-GlcNAc-(1rarr4)-alpha-D-GlcNAc-diphosphodolichol + 2 GDP-alpha-D-mannose -> alpha-D-Man-(1rarr2)-alpha-D-Man-(1rarr2)-alpha-D-Man-(1rarr3)-[alpha-D-Man-(1rarr6)]-beta-D-Man-(1rarr4)-beta-D-GlcNAc-(1rarr4)-alpha-D-GlcNAc-diphosphodolichol + 2 GDP + 2 H+  (CCO-CYTOSOL)
   Genes: CEJ54468.1

1201. no name ENZRXN-7362
   a dolichyl phosphate + UDP-N-acetyl-alpha-D-glucosamine -> N-acetyl-alpha-D-glucosaminyl-diphosphodolichol + UMP  (CCO-CYTOSOL)
   Genes: CEJ53904.1

1202. cell wall and storage formation (mmol/g)
   2.8088 UDP-alpha-D-glucose + 0.8261 UDP-alpha-D-galactose + 0.3304 GDP-alpha-D-mannose + 0.1652 alpha,alpha-trehalose + 1.5421 UDP-N-acetyl-alpha-D-glucosamine -> part of biomass + 0.3304 GDP + 5.177 UDP  (CCO-CYTOSOL)

1203. no name ENZRXN3O-103
   ATP + GMP -> ADP + GDP  (CCO-CYTOSOL)
   Genes: CEJ59071.1 or CEO58466.1

1204. no name ENZRXN-21414
   GDP + H2O <-> GMP + H+ + phosphate  (CCO-CYTOSOL)
   Genes: CEO58899.1

1205. no name QUEUOSINE-TRNA-RIBOSYLTRANSFERASE-RXN
   a guanine34 in tRNA + queuine <-> guanine + a queuosine34 in tRNA  (CCO-CYTOSOL)
   Genes: CEJ55329.1

1206. no name ENZRXN-17849
   guanine + 5-phospho-alpha-D-ribose 1-diphosphate -> GMP + diphosphate  (CCO-CYTOSOL)
   Genes: CEJ55261.1

1207. no name ENZRXN-12187
   ATP + guanosine -> ADP + GMP + H+  (CCO-CYTOSOL)
   Genes: CEJ60511.1

1208. 3-oxoacyl-[acyl-carrier-protein] reductase
   3-oxoheptanoyl-[acp] + NADPH <-> 3-hydroxyheptanoyl-[acp] + NADP+  (CCO-CYTOSOL)
   Genes: CEJ57904.1 or CEJ61388.1

1209. 3-hydroxypalmitoyl-[acyl-carrier-protein] dehydratase
   3-hydroxyheptanoyl-[acp] <-> trans-hept-2-enoyl-[acp] + H2O  (CCO-CYTOSOL)
   Genes: CEJ57912.1 or CEJ61387.1

1210. enoyl-ACP reductase
   trans-hept-2-enoyl-[acp] + NADPH <-> heptanoyl-[acp] + NADP+  (CCO-CYTOSOL)
   Genes: CEJ57912.1 or CEJ61387.1

1211. acyl-ACP-hydrolase
   heptanoyl-[acp] + H2O -> a holo-[acyl-carrier protein] + heptanoate  (CCO-CYTOSOL)
   Genes: CEJ57912.1 or CEJ61387.1

1212. long-chain-fatty-acid-CoA ligase
   ATP + CoA + heptanoate -> AMP + heptanoyl-CoA + diphosphate  (CCO-CYTOSOL)
   Genes: CEO59565.1

1213. acyl-ACP-hydrolase
   pentanoyl-[acp] + H2O -> a holo-[acyl-carrier protein] + pentanoate  (CCO-CYTOSOL)
   Genes: CEJ57912.1 or CEJ61387.1

1214. long-chain-fatty-acid-CoA ligase
   ATP + CoA + pentanoate -> AMP + pentanoyl-CoA + diphosphate  (CCO-CYTOSOL)
   Genes: CEO59565.1

1215. enoyl-ACP reductase
   pentanoyl-[acp] + NADP+ <-> trans-pent-2-enoyl-[acp] + NADPH  (CCO-CYTOSOL)
   Genes: CEJ57912.1 or CEJ61387.1

1216. 3-hydroxypalmitoyl-[acyl-carrier-protein] dehydratase
   3-hydroxypentanoyl-[acp] <-> trans-pent-2-enoyl-[acp] + H2O  (CCO-CYTOSOL)
   Genes: CEJ57912.1 or CEJ61387.1

1217. long-chain-fatty-acid-CoA ligase
   ATP + CoA + 10-trans-heptadecenoate -> AMP + 10-cis-heptadecenoyl-CoA + diphosphate  (CCO-CYTOSOL)
   Genes: CEO59565.1

1218. acetoacetyl-[acyl-carrier protein] reductase
   an acetoacetyl-[acp] + NADPH + H+ -> a (3R)-3-hydroxybutanoyl-[acp] + NADP+  (CCO-CYTOSOL)
   Genes: CEJ57904.1 or CEJ61388.1

1219. 3-hydroxypalmitoyl-[acyl-carrier-protein] dehydratase
   a (3R)-3-hydroxybutanoyl-[acp] <-> a crotonyl-[acp] + H2O  (CCO-CYTOSOL)
   Genes: CEJ57912.1 or CEJ61387.1

1220. enoyl-ACP reductase
   a crotonyl-[acp] + NADPH <-> a butyryl-[acp] + NADP+  (CCO-CYTOSOL)
   Genes: CEJ57912.1 or CEJ61387.1

1221. 3-oxoacyl-[acyl-carrier-protein] synthase
   a butyryl-[acp] + a malonyl-[acp] -> a 3-oxo-hexanoyl-[acp] + a holo-[acyl-carrier protein] + CO2  (CCO-CYTOSOL)
   Genes: CEJ57904.1 or CEJ61388.1

1222. acyl-ACP-hydrolase
   a myristoyl-[acp] + H2O -> a holo-[acyl-carrier protein] + myristate  (CCO-CYTOSOL)
   Genes: CEJ57912.1 or CEJ61387.1

1223. long-chain-fatty-acid-CoA ligase
   ATP + CoA + myristate -> AMP + diphosphate + myristoyl-CoA  (CCO-CYTOSOL)
   Genes: CEO59565.1

1224. 3-oxoacyl-[acyl-carrier-protein] synthase
   a malonyl-[acp] + a myristoyl-[acp] -> a 3-oxo-palmitoyl-[acp] + a holo-[acyl-carrier protein] + CO2  (CCO-CYTOSOL)
   Genes: CEJ57904.1 or CEJ61388.1

1225. 3-oxoacyl-[acyl-carrier-protein] reductase
   3-hydroxynonanoyl-[acp] + NADP+ <-> 3-oxononanoyl-[acp] + NADPH  (CCO-CYTOSOL)
   Genes: CEJ57904.1 or CEJ61388.1

1226. 3-oxoacyl-[acyl-carrier-protein] synthase
   a malonyl-[acp] + a palmitoyl-[acp] -> a 3-oxo-stearoyl-[acp] + a holo-[acyl-carrier protein] + CO2  (CCO-CYTOSOL)
   Genes: CEJ57904.1 or CEJ61388.1

1227. 3-oxo-stearoyl-[acyl-carrier protein] reductase
   a 3-oxo-stearoyl-[acp] + NADPH + H+ -> NADP+ + a (3R)-3-hydroxystearoyl-[acp]  (CCO-CYTOSOL)
   Genes: CEJ57904.1 or CEJ61388.1

1228. 3-hydroxypalmitoyl-[acyl-carrier-protein] dehydratase
   a (3R)-3-hydroxystearoyl-[acp] <-> a trans-octadec-2-enoyl-[acp] + H2O  (CCO-CYTOSOL)
   Genes: CEJ57912.1 or CEJ61387.1

1229. enoyl-ACP reductase
   NADP+ + a stearoyl-[acp] <-> NADPH + a trans-octadec-2-enoyl-[acp]  (CCO-CYTOSOL)
   Genes: CEJ57912.1 or CEJ61387.1

1230. acyl-ACP-hydrolase
   a palmitoyl-[acp] + H2O -> a holo-[acyl-carrier protein] + palmitate  (CCO-CYTOSOL)
   Genes: CEJ57912.1 or CEJ61387.1

1231. no name ENZRXN66-5347
   ATP + CoA + palmitate -> AMP + palmitoyl-CoA + diphosphate  (CCO-CYTOSOL)
   Genes: CEJ60235.1 or CEJ60236.1 or CEO59565.1

1232. no name ENZRXN-15169
   palmitoyl-CoA + H2O -> CoA + palmitate + H+  (CCO-CYTOSOL)
   Genes: CEO59056.1

1233. no name RXN-14554
   palmitoyl-CoA + a [protein]-L-cysteine -> CoA + a [protein]-S-palmitoyl-L-cysteine  (CCO-CYTOSOL)
   Genes: CEJ56928.1 or CEJ57692.1 or CEJ58219.1 or CEJ60873.1

1234. no name ENZRXN-22403
   1-16:0-2-lysophosphatidylcholine + palmitoyl-CoA <-> 1,2-dipalmitoyl-phosphatidylcholine + CoA  (CCO-CYTOSOL)
   Genes: CEO58433.1

1235. long-chain-fatty-acid-CoA ligase
   ATP + CoA + a hexadecenoates -> AMP + a hexadecenoyl-CoA (n-C16:1CoA) + diphosphate  (CCO-CYTOSOL)
   Genes: CEO59565.1

1236. enoyl-ACP reductase
   a hexanoyl-[acyl-carrier-protein] + NADP+ <-> a trans hex-2-enoyl-[acp] + NADPH  (CCO-CYTOSOL)
   Genes: CEJ57912.1 or CEJ61387.1

1237. 3-hydroxypalmitoyl-[acyl-carrier-protein] dehydratase
   a (3R)-3-hydroxyhexanoyl-[acp] <-> a trans hex-2-enoyl-[acp] + H2O  (CCO-CYTOSOL)
   Genes: CEJ57912.1 or CEJ61387.1

1238. acyl-ACP-hydrolase
   a hexanoyl-[acyl-carrier-protein] + H2O -> a holo-[acyl-carrier protein] + hexanoate  (CCO-CYTOSOL)
   Genes: CEJ57912.1 or CEJ61387.1

1239. long-chain-fatty-acid-CoA ligase
   ATP + CoA + hexanoate -> AMP + hexanoyl-CoA + diphosphate  (CCO-CYTOSOL)
   Genes: CEO59565.1

1240. long-chain-fatty-acid-CoA ligase
   ATP + butanoate + CoA -> AMP + butanoyl-CoA + diphosphate  (CCO-CYTOSOL)
   Genes: CEO59565.1

1241. no name RXN-16380
   ATP + CoA + stearate -> AMP + diphosphate + stearoyl-CoA  (CCO-CYTOSOL)
   Genes: CEJ60235.1 or CEJ60236.1 or CEO59565.1

1242. ceramide synthase
   phytosphingosine (C20) + stearoyl-CoA -> cerebrin 1 (comp. C) + CoA  (CCO-CYTOSOL)
   Genes: CEJ60730.1

1243. no name ENZRXN-15178
   stearoyl-CoA + H2O -> CoA + H+ + stearate  (CCO-CYTOSOL)
   Genes: CEO59056.1

1244. ceramide synthase
   sphinganine (C20) + stearoyl-CoA -> cerebrin 2 (comp. C) + CoA  (CCO-CYTOSOL)
   Genes: CEJ60730.1

1245. stearoyl-CoA 9-desaturase
   NADH + oxygen + a stearoyl-[acp] -> octadecenoyl-[acp] + NAD+ + 2 H2O  (CCO-CYTOSOL)
   Genes: CEJ54867.1 or CEO59084.1

1246. acyl-ACP-hydrolase
   octadecenoyl-[acp] + H2O -> a holo-[acyl-carrier protein] + cis-2-octadecenoate  (CCO-CYTOSOL)
   Genes: CEJ57912.1 or CEJ61387.1

1247. long-chain-fatty-acid-CoA ligase
   ATP + CoA + cis-2-octadecenoate -> AMP + an octadecenoyl-CoA (n-C18:1CoA) + diphosphate  (CCO-CYTOSOL)
   Genes: CEO59565.1

1248. ceramide synthase
   an octadecenoyl-CoA (n-C18:1CoA) + sphinganine (C20) -> cerebrin 2 (comp. D) + CoA  (CCO-CYTOSOL)
   Genes: CEJ60730.1

1249. ceramide synthase
   phytosphingosine (C20) + an octadecenoyl-CoA (n-C18:1CoA) -> cerebrin 1 (comp. D) + CoA  (CCO-CYTOSOL)
   Genes: CEJ60730.1

1250. 3-oxoacyl-[acyl-carrier-protein] synthase
   a malonyl-[acp] + a stearoyl-[acp] -> a holo-[acyl-carrier protein] + 3-oxoicosanoyl-[acp] + CO2  (CCO-CYTOSOL)
   Genes: CEJ57904.1 or CEJ61388.1

1251. 3-oxoacyl-[acyl-carrier-protein] reductase
   3-oxoicosanoyl-[acp] + NADPH <-> NADP+ + a (3R)-3-hydroxyarachidoyl-[acp]  (CCO-CYTOSOL)
   Genes: CEJ57904.1 or CEJ61388.1

1252. 3-oxoacyl-[acyl-carrier-protein] synthase
   a dodecanoyl-[acp] + a malonyl-[acp] -> a 3-oxo-myristoyl-[acp] + a holo-[acyl-carrier protein] + CO2  (CCO-CYTOSOL)
   Genes: CEJ57904.1 or CEJ61388.1

1253. condensing enzyme
   a dodecanoyl-[acp] + a malonyl-[acp] + H+ -> a 3-oxo-myristoyl-[acp] + a holo-[acyl-carrier protein] + CO2  (CCO-CYTOSOL)
   Genes: CEJ57904.1

1254. 3-oxoacyl-[acyl-carrier-protein] reductase
   3-oxoheptadecanoyl-[acp] + NADPH <-> 3-hydroxyheptadecanoyl-[acp] + NADP+  (CCO-CYTOSOL)
   Genes: CEJ57904.1 or CEJ61388.1

1255. acyl-ACP-hydrolase
   pentadecanoyl-[acp] + H2O -> a holo-[acyl-carrier protein] + pentadecanoate  (CCO-CYTOSOL)
   Genes: CEJ57912.1 or CEJ61387.1

1256. long-chain-fatty-acid-CoA ligase
   ATP + CoA + pentadecanoate -> AMP + pentadecanoyl-CoA + diphosphate  (CCO-CYTOSOL)
   Genes: CEO59565.1

1257. 3-oxoacyl-[acyl-carrier-protein] reductase
   3-oxoundecanoyl-[acp] + NADPH <-> 3-hydroxyundecanoyl-[acp] + NADP+  (CCO-CYTOSOL)
   Genes: CEJ57904.1 or CEJ61388.1

1258. 3-hydroxypalmitoyl-[acyl-carrier-protein] dehydratase
   3-hydroxyundecanoyl-[acp] <-> trans-undeca-2-enoyl-[acp] + H2O  (CCO-CYTOSOL)
   Genes: CEJ57912.1 or CEJ61387.1

1259. enoyl-ACP reductase
   nonanoyl-[acp] + NADP+ <-> trans-non-2-enoyl-[acp] + NADPH  (CCO-CYTOSOL)
   Genes: CEJ57912.1 or CEJ61387.1

1260. 3-hydroxypalmitoyl-[acyl-carrier-protein] dehydratase
   3-hydroxynonanoyl-[acp] <-> trans-non-2-enoyl-[acp] + H2O  (CCO-CYTOSOL)
   Genes: CEJ57912.1 or CEJ61387.1

1261. acyl-ACP-hydrolase
   nonanoyl-[acp] + H2O -> a holo-[acyl-carrier protein] + pelargonate  (CCO-CYTOSOL)
   Genes: CEJ57912.1 or CEJ61387.1

1262. long-chain-fatty-acid-CoA ligase
   ATP + CoA + pelargonate -> AMP + nonanoyl-CoA + diphosphate  (CCO-CYTOSOL)
   Genes: CEO59565.1

1263. acyl-ACP-hydrolase
   an octanoyl-[acp] + H2O -> a holo-[acyl-carrier protein] + octanoate  (CCO-CYTOSOL)
   Genes: CEJ57912.1 or CEJ61387.1

1264. octanoyl-CoA ligase
   ATP + CoA + octanoate -> AMP + octanoyl-CoA + diphosphate  (CCO-CYTOSOL)
   Genes: CEO59565.1

1265. no name ENZRXN-22148
   octanoyl-CoA + [pyruvate dehydrogenase E2 lipoyl-carrier protein]-L-lysine -> CoA + H+ + a [pyruvate dehydrogenase E2 protein] N6-octanoyl-L-lysine  (CCO-CYTOSOL)
   Genes: CEJ54476.1

1266. no name ENZRXN-22149
   [2-oxoglutarate dehydrogenase E2 lipoyl-carrier protein]-L-lysine + octanoyl-CoA -> CoA + H+ + a [2-oxoglutarate-dehydrogenase E2 protein] N6-octanoyl-L-lysine  (CCO-CYTOSOL)
   Genes: CEJ54476.1

1267. no name ENZRXN3O-10771
   a [lipoyl-carrier protein]-L-lysine + an octanoyl-[acp] -> a holo-[acyl-carrier protein] + a [lipoyl-carrier protein] N6-octanoyl-L-lysine + H+  (CCO-CYTOSOL)
   Genes: CEJ57194.1

1268. no name ENZRXN-24056
   nonadecane-2,4,6,8,10,12,14,16,18-nononyl-[acp] -> a holo-[acyl-carrier protein] + pre-bikaverin + 3 H2O  (CCO-CYTOSOL)
   Genes: CEO58555.1

1269. no name ENZRXN-24057
   pre-bikaverin + NADPH + oxygen + H+ -> 7-hydroxy-pre-bikaverin + NADP+ + H2O  (CCO-CYTOSOL)
   Genes: CEJ55406.1

1270. long-chain-fatty-acid-CoA ligase
   arachidate + ATP + CoA -> AMP + icosanoyl-CoA + diphosphate  (CCO-CYTOSOL)
   Genes: CEO59565.1

1271. no name ENZRXN-23777
   12a-deshydroxy-desmethylanthrotainin + NADPH + oxygen + H+ -> desmethylanthrotainin + NADP+ + H2O  (CCO-CYTOSOL)
   Genes: CEJ61142.1

1272. desmethyl-anthrotainine 5-hydroxylase
   desmethylanthrotainin + NADPH + oxygen + H+ -> 5-hydroxy-desmethylanthrotainin + NADP+ + H2O  (CCO-CYTOSOL)
   Genes: CEJ61145.1

1273. 3-oxoacyl-[acyl-carrier-protein] reductase
   3-oxopentanoyl-[acp] + NADPH <-> 3-hydroxypentanoyl-[acp] + NADP+  (CCO-CYTOSOL)
   Genes: CEJ57904.1 or CEJ61388.1

1274. long-chain-fatty-acid-CoA ligase
   ATP + CoA + (9Z,12E)-octadecadienoate -> AMP + 9-cis, 11-trans-octadecadienoyl-CoA + diphosphate  (CCO-CYTOSOL)
   Genes: CEO59565.1

1275. long-chain-fatty-acid-CoA ligase
   ATP + tridecanoate + CoA -> AMP + 6-trans-tridecenoyl-CoA + diphosphate  (CCO-CYTOSOL)
   Genes: CEO59565.1

1276. long-chain-fatty-acid-CoA ligase
   ATP + CoA + alpha-linolenate -> AMP + gamma-linolenoyl-CoA + diphosphate  (CCO-CYTOSOL)
   Genes: CEO59565.1

1277. 3-oxoacyl-[acyl-carrier-protein] reductase
   3-oxopentadecanoyl-[acp] + NADPH <-> 3-hydroxypentadecanoyl-[acp] + NADP+  (CCO-CYTOSOL)
   Genes: CEJ57904.1 or CEJ61388.1

1278. long-chain-fatty-acid-CoA ligase
   ATP + CoA + (7Z,10Z)-hexadecadienoate -> AMP + (9Z,12E)-hexadecadienoyl-CoA + diphosphate  (CCO-CYTOSOL)
   Genes: CEO59565.1

1279. no name ENZRXN-13278
   cyclic pyranopterin phosphate + 2 a thiocarboxylated + H2O -> molybdopterin + 2 a small subunit of molybdopterin synthase + 4 H+  (CCO-CYTOSOL)
   Genes: CEJ57088.1

1280. no name ENZRXN-15058
   ATP + molybdopterin + H+ -> molybdopterin adenine dinucleotide + diphosphate  (CCO-CYTOSOL)
   Genes: CEJ58387.1

1281. no name ENZRXN-23358
   andiconin + NADPH + oxygen + H+ -> andilesin D + NADP+ + H2O  (CCO-CYTOSOL)
   Genes: CEJ61319.1

1282. no name ENZRXN-984
   (R)-benzylsuccinyl-CoA + an oxidized electron-transfer flavoprotein + H+ -> a reduced electron-transfer flavoprotein + (E)-2-benzylidenesuccinyl-CoA  (CCO-CYTOSOL)
   Genes: CEJ60524.1

1283. no name ENZRXN-12487
   ATP + (R)-mevalonate -> ADP + (R)-mevalonate 5-phosphate + H+  (CCO-CYTOSOL)
   Genes: CEJ55427.1

1284. no name ENZRXN-12486
   ATP + (R)-mevalonate 5-phosphate -> ADP + (R)-mevalonate diphosphate  (CCO-CYTOSOL)
   Genes: CEJ58816.1

1285. no name ENZRXN-951
   ATP + (R)-mevalonate diphosphate -> ADP + CO2 + isopentenyl diphosphate + phosphate  (CCO-CYTOSOL)
   Genes: CEJ59425.1

1286. (2E,6E)-farnesyl diphosphate di-trans,poly-cis-polyprenyl diphosphate synthase
   13 isopentenyl diphosphate + (2E,6E)-farnesyl diphosphate -> di-trans, poly-cis-polyprenyl diphosphate (C80) + 13 diphosphate  (CCO-CYTOSOL)
   Genes: CEJ61716.1 and CEO60217.1

1287. no name ENZRXN-17874
   isopentenyl diphosphate + geranylgeranyl diphosphate -> geranylfarnesyl diphosphate + diphosphate  (CCO-CYTOSOL)
   Genes: CEJ56892.1 or CEJ56893.1 or CEJ56894.1

1288. no name ENZRXN-24325
   geranylfarnesyl diphosphate -> stellata-2,6,19-triene + diphosphate  (CCO-CYTOSOL)
   Genes: unknown gene

1289. no name ENZRXN-24326
   stellata-2,6,19-triene + NADPH + oxygen + H+ -> stellatic alcohol + NADP+ + H2O  (CCO-CYTOSOL)
   Genes: unknown gene

1290. no name ENZRXN-24327
   stellatic alcohol + NADPH + oxygen + H+ -> stellatic aldehyde + NADP+ + 2 H2O  (CCO-CYTOSOL)
   Genes: unknown gene

1291. no name ENZRXN-24328
   stellatic aldehyde + NADPH + oxygen -> stellatate + NADP+ + H2O  (CCO-CYTOSOL)
   Genes: unknown gene

1292. no name ENZRXN-24207
   geranylfarnesyl diphosphate + H2O -> ophiobolin F + diphosphate  (CCO-CYTOSOL)
   Genes: CEJ53924.1

1293. no name ENZRXN-14710
   7 isopentenyl diphosphate + (2E,6E)-farnesyl diphosphate -> all-trans-decaprenyl diphosphate + 7 diphosphate  (CCO-CYTOSOL)
   Genes: CEJ56893.1

1294. no name ENZRXN-12792
   isopentenyl diphosphate <-> dimethylallyl diphosphate  (CCO-CYTOSOL)
   Genes: CEJ57999.1

1295. no name ENZRXN-22762
   paxilline + 2 dimethylallyl diphosphate -> 21,22-diprenylpaxilline + 2 diphosphate  (CCO-CYTOSOL)
   Genes: CEJ54109.1

1296. no name ENZRXN-6243
   dimethylallyl diphosphate + an adenosine37 in tRNA -> N6-dimethylallyladenosine37 in tRNA + diphosphate  (CCO-CYTOSOL)
   Genes: CEO58457.1

1297. no name ENZRXN-12472
   dimethylallyl diphosphate + isopentenyl diphosphate -> geranyl diphosphate + diphosphate  (CCO-CYTOSOL)
   Genes: CEJ59943.1 or CEJ61146.1

1298. no name ENZRXN-24208
   isopentenyl diphosphate + geranyl diphosphate -> (2E,6E)-farnesyl diphosphate + diphosphate  (CCO-CYTOSOL)
   Genes: CEO59444.1

1299. no name ENZRXN-24247
   (2E,6E)-farnesyl diphosphate -> diphosphate + trichodiene  (CCO-CYTOSOL)
   Genes: CEJ61174.1

1300. no name ENZRXN-24283
   NADPH + oxygen + H+ + trichodiene -> 2-hydroxytrichodiene + NADP+ + H2O  (CCO-CYTOSOL)
   Genes: CEJ58848.1 or CEJ61175.1

1301. no name ENZRXN-24284
   2-hydroxytrichodiene + NADPH + oxygen + H+ -> 12,13-epoxy-9,10-trichoene-2-ol + NADP+ + H2O  (CCO-CYTOSOL)
   Genes: CEJ58848.1 or CEJ61175.1

1302. 12,13-epoxi-9,10-trichoene-2-ol 11-hydroxylase
   12,13-epoxy-9,10-trichoene-2-ol + NADPH + oxygen + H+ -> isotrichodiol + NADP+ + H2O  (CCO-CYTOSOL)
   Genes: CEJ58848.1 or CEJ61175.1

1303. no name ENZRXN-12493
   (2E,6E)-farnesyl diphosphate + a [protein]-L-cysteine <-> diphosphate + a [protein] S-farnesyl-L-cysteine  (CCO-CYTOSOL)
   Genes: CEJ60807.1 and CEJ55431.1

1304. no name RXN-11963
   isopentenyl diphosphate + (2E,6E)-farnesyl diphosphate <-> a di-trans, poly-cis-polyisoprenyl diphosphate + diphosphate  (CCO-CYTOSOL)
   Genes: CEO60217.1

1305. no name ENZRXN-22135
   3 isopentenyl diphosphate + (2E,6E)-farnesyl diphosphate <-> ALL-TRANS-HEXAPRENYL-DIPHOSPHATE_CCO-CYTOSOL + 3 diphosphate  (CCO-CYTOSOL)
   Genes: CEJ56893.1 or CEJ56894.1

1306. 3,4-dihydroxybenzoate: hexaprenyl-diphosphate hexaprenyltransferase
   protocatechuate + ALL-TRANS-HEXAPRENYL-DIPHOSPHATE_CCO-CYTOSOL -> 3-HEXAPRENYL-45-DIHYDROXYBENZOATE_CCO-CYTOSOL + diphosphate  (CCO-CYTOSOL)
   Genes: CEO61182.1

1307. no name ENZRXN-21516
   ALL-TRANS-HEXAPRENYL-DIPHOSPHATE_CCO-CYTOSOL + vanillate -> 3-HEXAPRENYL-4-HYDROXY-5-METHOXYBENZOATE_CCO-CYTOSOL + diphosphate  (CCO-CYTOSOL)
   Genes: CEO61182.1

1308. no name ENZRXN-21517
   ALL-TRANS-HEXAPRENYL-DIPHOSPHATE_CCO-CYTOSOL + 4-amino-3-methoxybenzoate -> 3-hexaprenyl-4-amino-5-methoxybenzoate + diphosphate  (CCO-CYTOSOL)
   Genes: CEO61182.1

1309. squalene synthase
   2 (2E,6E)-farnesyl diphosphate + NADPH -> NADP+ + 2 diphosphate + squalene  (CCO-CYTOSOL)
   Genes: CEJ54983.1 or CEJ54984.1

1310. no name ENZRXN-19103
   (2E,6E)-farnesyl diphosphate -> aristolochene + diphosphate  (CCO-CYTOSOL)
   Genes: CEJ58436.1

1311. no name ENZRXN-23350
   5,7-dihydroxy-4,6-dimethylphthalide + (2E,6E)-farnesyl diphosphate -> farnesyl-5,7-dihydroxy-4,6-dimethylphthalide + diphosphate  (CCO-CYTOSOL)
   Genes: CEJ61313.1

1312. no name ENZRXN-16604
   isopentenyl diphosphate + (2E,6E)-farnesyl diphosphate -> geranylgeranyl diphosphate + diphosphate  (CCO-CYTOSOL)
   Genes: CEO59444.1

1313. no name ENZRXN-24210
   geranylgeranyl diphosphate -> phomopsene + diphosphate  (CCO-CYTOSOL)
   Genes: unknown gene

1314. no name RXN-17086
   phomopsene -> methyl phomopsenoate  (CCO-CYTOSOL)
   Genes: unknown gene

1315. no name ENZRXN-12494
   geranylgeranyl diphosphate + a [protein]-L-cysteine <-> diphosphate + a [protein]-S-geranylgeranyl-L-cysteine  (CCO-CYTOSOL)
   Genes: (CEJ54514.1 or CEO58728.1) and CEJ55431.1

1316. heme o biosynthesis
   (2E,6E)-farnesyl diphosphate + heme b + H2O <-> heme o + diphosphate  (CCO-CYTOSOL)
   Genes: CEJ55501.1

1317. no name ENZRXN-24216
   geranyl diphosphate + H2O <-> geranyl monophosphate + H+ + phosphate  (CCO-CYTOSOL)
   Genes: CEJ54591.1

1318. ATP:D-glucosamine 6-phosphotransferase
   ATP + D-glucosamine -> ADP + alpha-D-glucosamine 6-phosphate  (CCO-CYTOSOL)
   Genes: CEJ59448.1 or CEJ59449.1

1319. no name NAD-SYNTH-NH3-ENZRXN
   ammonium + ATP + nicotinate adenine dinucleotide -> AMP + NAD+ + diphosphate + H+  (CCO-CYTOSOL)

1320. no name ENZRXN-13371
   ATP + H+ + 5-phospho-alpha-D-ribose 1-diphosphate -> 1-(5-phospho-beta-D-ribosyl)-ATP + diphosphate  (CCO-CYTOSOL)
   Genes: CEO58732.1

1321. no name ENZRXN-13373
   1-(5-phospho-beta-D-ribosyl)-ATP + H2O -> 1-(5-phospho-beta-D-ribosyl)-AMP + diphosphate + 2 H+  (CCO-CYTOSOL)
   Genes: CEO59232.1

1322. no name ENZRXN-13374
   1-(5-phospho-beta-D-ribosyl)-AMP + H2O -> 1-(5-phospho-beta-D-ribosyl)-5-[(5-phosphoribosylamino)methylideneamino]imidazole-4-carboxamide  (CCO-CYTOSOL)
   Genes: CEO59232.1

1323. no name ENZRXN-2787
   1-(5-phospho-beta-D-ribosyl)-5-[(5-phosphoribosylamino)methylideneamino]imidazole-4-carboxamide -> phosphoribulosylformimino-AICAR-phosphate  (CCO-CYTOSOL)
   Genes: CEJ62218.1

1324. no name ENZRXN-3161
   adenosine + H+ + H2O -> ammonium + inosine  (CCO-CYTOSOL)
   Genes: CEJ61137.1

1325. no name ENZRXN-12205
   4 H+ + uroporphyrinogen-III -> 4 CO2 + coproporphyrinogen III  (CCO-CYTOSOL)
   Genes: CEJ54033.1

1326. no name ENZRXN-11922
   coproporphyrinogen III + oxygen + 2 H+ -> 2 CO2 + protoporphyrinogen IX + 2 H2O  (CCO-CYTOSOL)
   Genes: CEJ54704.1

1327. no name ENZRXN-23348
   4,6-dihydroxy-2-(hydroxymethyl)-3,5-dimethylbenzoate + H+ -> 5,7-dihydroxy-4,6-dimethylphthalide + H2O  (CCO-CYTOSOL)
   Genes: CEJ56131.1 or CEJ56132.1 or CEJ60330.1 or CEO59029.1

1328. no name ENZRXN-19297
   an L-Cysteine desulfurase with N-terminal prosequence + H2O -> an [L-cysteine desulfurase] + a peptide  (CCO-CYTOSOL)
   Genes: CEO60478.1

1329. no name ENZRXN66-2528
   a 5-L-glutamyl-[peptide] + an amino acid <-> a 5-L-glutamyl-amino acid + a peptide  (CCO-CYTOSOL)
   Genes: CEO58756.1 or CEO60849.1

1330. delta-1-pyrroline-5-carboxylate dehydrogenase
   trans-4-hydroxy-L-proline + NAD+ -> NADH + (3R,5S)-1-pyrroline-3-hydroxy-5-carboxylate  (CCO-MIT-LUM)
   Genes: CEJ58088.1 or CEJ59737.1 or CEO60566.1